Cellular respiration > oxidative phosphorylation > NADH dehydrogenase complex > assembly > assembly factor (NDUFAF5)
Chenopodium quinoa, MapMan bin assignment (MapMan store resource 546)

Identifier: 2.4.1.5.6
Parent bin: Cellular respiration > oxidative phosphorylation > NADH dehydrogenase complex > assembly

Genes assigned to this bin (2):
- aur62013571-ra
- aur62026718-ra
